Organism: Brassica oleracea
Source: MapMan bin assignment (PLAZA 5.0)

Subunit 1 (1):
BolC8t50924H

Subunit 2 (1):
BolC7t42057H

MapMan bin: RNA biosynthesis > DNA-dependent RNA polymerase (Pol) complexes > Pol I catalytic components
Identifier: 15.1.1
Parent bin: RNA biosynthesis > DNA-dependent RNA polymerase (Pol) complexes
Child terms with annotated genes: RNA biosynthesis > DNA-dependent RNA polymerase (Pol) complexes > Pol I catalytic components > subunit 1 (1); RNA biosynthesis > DNA-dependent RNA polymerase (Pol) complexes > Pol I catalytic components > subunit 2 (1)
